Pathway: Glutathione metabolism - Dactylosporangium sp. AC04546
KEGG pathway dact00480
Organism: Dactylosporangium sp. AC04546 (Prokaryotes > Bacteria > Actinomycetota > Dactylosporangium)
Projected from a reference pathway through KEGG orthologs, so not all of it need apply to this organism.
Only part of this genome's gene assignments is listed here.
Class: Metabolism > Metabolism of other amino acids

## Reactions
L-Glutamate => gamma-L-Glutamyl-L-cysteine. ATP + L-Glutamate + L-Cysteine <=> ADP + Orthophosphate + gamma-L-Glutamyl-L-cysteine (R00894, EC 6.3.2.2). Catalysed by glutamate---cysteine ligase: egtA (KZZ52_19970), KZZ52_25635.
5-Oxoproline => L-Glutamate. ATP + 5-Oxoproline + 2 H2O <=> ADP + Orthophosphate + L-Glutamate (R00251, EC 3.5.2.9). Catalysed by 5-oxoprolinase (ATP-hydrolysing): KZZ52_32030.
NADPH + Glutathione disulfide => NADP+ + Glutathione. 2 Glutathione + NADP+ <=> Glutathione disulfide + NADPH + H+ (R00115, EC 1.8.1.7). Catalysed by glutathione reductase (NADPH): KZZ52_27365.
Glutathione => Cys-Gly + L-Glutamate. Glutathione + H2O <=> Cys-Gly + L-Glutamate (R00494, EC 3.4.19.13). Catalysed by gamma-glutamyltranspeptidase / glutathione hydrolase: KZZ52_03205.
Cys-Gly => Glycine + L-Cysteine. Cys-Gly + H2O <=> L-Cysteine + Glycine (R00899, EC 3.4.11.2). Catalysed by aminopeptidase N: pepN (KZZ52_06300), pepN (KZZ52_54360).
Glutathione + L-Amino acid => (5-L-Glutamyl)-L-amino acid + Cys-Gly. Glutathione + L-Amino acid <=> Cys-Gly + (5-L-Glutamyl)-L-amino acid (R01262, EC 2.3.2.2). Catalysed by gamma-glutamyltranspeptidase / glutathione hydrolase: KZZ52_03205.
R-S-Glutathione => R-S-Cysteinylglycine + L-Glutamate. R-S-Glutathione + H2O <=> R-S-Cysteinylglycine + L-Glutamate (R03916, EC 2.3.2.2). Catalysed by gamma-glutamyltranspeptidase / glutathione hydrolase: KZZ52_03205.
R-S-Cysteinylglycine => S-Substituted L-cysteine + Glycine. R-S-Cysteinylglycine + H2O <=> S-Substituted L-cysteine + Glycine (R04951, EC 3.4.11.2). Catalysed by aminopeptidase N: pepN.
NADP+ => NADPH. 6-Phospho-D-gluconate + NADP+ <=> D-Ribulose 5-phosphate + CO2 + NADPH + H+ (R01528, EC 1.1.1.44). Catalysed by 6-phosphogluconate dehydrogenase: gnd (KZZ52_00015), gndA (KZZ52_20030), gnd (KZZ52_27355).
